A KEGG organism pathway
Organism: Arthrobacter sunyaminii (Prokaryotes > Bacteria > Actinomycetota > Arthrobacter)
Projected from a reference pathway through KEGG orthologs, so not all of it need apply to this organism.

Reactions:
- 2-Oxo-3-hydroxy-4-phosphobutanoate <=> O-Phospho-4-hydroxy-L-threonine. O-Phospho-4-hydroxy-L-threonine + 2-Oxoglutarate <=> 2-Oxo-3-hydroxy-4-phosphobutanoate + L-Glutamate (R05085, EC 2.6.1.52). Catalysed by phosphoserine aminotransferase: KG104_02590.
- Pyridoxine phosphate => Pyridoxal phosphate. Pyridoxine phosphate + Oxygen <=> Hydrogen peroxide + Pyridoxal phosphate (R00278, EC 1.4.3.5). Catalysed by pyridoxamine 5'-phosphate oxidase: KG104_06455.
- D-Ribose 5-phosphate + D-Glyceraldehyde 3-phosphate + L-Glutamine => Pyridoxal phosphate. D-Ribose 5-phosphate + D-Glyceraldehyde 3-phosphate + L-Glutamine <=> Pyridoxal phosphate + L-Glutamate + 3 H2O + Orthophosphate (R10089, EC 4.3.3.6). Catalysed by pyridoxal 5'-phosphate synthase pdxS subunit: pdxS (KG104_10850); pyridoxal 5'-phosphate synthase pdxT subunit: pdxT (KG104_10810).
- O-Phospho-4-hydroxy-L-threonine => 4-Hydroxy-L-threonine. O-Phospho-4-hydroxy-L-threonine + H2O <=> 4-Hydroxy-L-threonine + Orthophosphate (R05086, EC 4.2.3.1). Catalysed by threonine synthase: KG104_12870.
- Pyridoxine <=> Pyridoxal. Pyridoxine + NADP+ <=> Pyridoxal + NADPH + H+ (R01708, EC 1.1.1.65). Catalysed by pyridoxine 4-dehydrogenase: KG104_03960.
- Pyridoxal => Pyridoxal phosphate. ATP + Pyridoxal <=> ADP + Pyridoxal phosphate (R00174, EC 2.7.1.35). Catalysed by pyridoxine kinase: thiD (KG104_01470).
- Pyridoxine <=> Pyridoxal. Pyridoxine + Oxygen <=> Pyridoxal + Hydrogen peroxide (R01711, EC 1.4.3.5). Catalysed by pyridoxamine 5'-phosphate oxidase: KG104_06455.
- Pyridoxine => Pyridoxine phosphate. ATP + Pyridoxine <=> ADP + Pyridoxine phosphate (R01909, EC 2.7.1.35). Catalysed by pyridoxine kinase: thiD.
- Pyridoxamine phosphate => Pyridoxal phosphate. Pyridoxamine phosphate + H2O + Oxygen <=> Pyridoxal phosphate + Ammonia + Hydrogen peroxide (R00277, EC 1.4.3.5). Catalysed by pyridoxamine 5'-phosphate oxidase: KG104_06455.
- Pyridoxamine <=> Pyridoxal. Pyridoxamine + H2O + Oxygen <=> Pyridoxal + Ammonia + Hydrogen peroxide (R01710, EC 1.4.3.5). Catalysed by pyridoxamine 5'-phosphate oxidase: KG104_06455.
- Pyridoxamine => Pyridoxamine phosphate. ATP + Pyridoxamine <=> ADP + Pyridoxamine phosphate (R02493, EC 2.7.1.35). Catalysed by pyridoxine kinase: thiD.

The pathway described above: Vitamin B6 metabolism - Arthrobacter sunyaminii
KEGG pathway asun00750
Class: Metabolism > Metabolism of cofactors and vitamins

Modules complete in this genome:
- Pyridoxal phosphate biosynthesis, R5P + glyceraldehyde-3P + glutamine => pyridoxal-P (M00916)
